A KEGG organism pathway
Organism: Protaetiibacter larvae (Prokaryotes > Bacteria > Actinomycetota > Protaetiibacter)
The steps and any description are KEGG's general ones. This genome's genes are matched to them by orthology.

## Reaction sequence 1 (genes listed for only part of it)
Step 1: CO2 + D-Ribulose 1,5-bisphosphate => 3-Phospho-D-glycerate. Reaction R00024. No gene is listed for this step.
Step 2: 3-Phospho-D-glycerate => 3-Phospho-D-glyceroyl phosphate. ATP + 3-Phospho-D-glycerate <=> ADP + 3-Phospho-D-glyceroyl phosphate (R01512, EC 2.7.2.3). Catalysed by phosphoglycerate kinase: FLP23_08710.
Step 3: 3-Phospho-D-glyceroyl phosphate => D-Glyceraldehyde 3-phosphate. D-Glyceraldehyde 3-phosphate + Orthophosphate + NAD+ <=> 3-Phospho-D-glyceroyl phosphate + NADH + H+ (R01061, EC 1.2.1.12). Catalysed by glyceraldehyde 3-phosphate dehydrogenase (phosphorylating): gap (FLP23_03335), gap (FLP23_08715).
Step 4: D-Glyceraldehyde 3-phosphate <=> Glycerone phosphate (R01015, EC 5.3.1.1). Catalysed by triosephosphate isomerase (TIM): FLP23_08705.
Step 5: D-Glyceraldehyde 3-phosphate + Glycerone phosphate => D-Fructose 1,6-bisphosphate. D-Fructose 1,6-bisphosphate <=> Glycerone phosphate + D-Glyceraldehyde 3-phosphate (R01068, EC 4.1.2.13). Catalysed by fructose-bisphosphate aldolase, class II: fbaA (FLP23_05930).
Step 6: D-Fructose 1,6-bisphosphate => D-Fructose 6-phosphate. Reaction R00762. No gene is listed for this step.
Step 7: D-Fructose 6-phosphate + D-Glyceraldehyde 3-phosphate <=> D-Erythrose 4-phosphate + D-Xylulose 5-phosphate (R01067, EC 2.2.1.1). Catalysed by transketolase: FLP23_08665.
Step 8: D-Erythrose 4-phosphate + Glycerone phosphate => Sedoheptulose 1,7-bisphosphate. Sedoheptulose 1,7-bisphosphate <=> Glycerone phosphate + D-Erythrose 4-phosphate (R01829, EC 4.1.2.13). Catalysed by fructose-bisphosphate aldolase, class II: fbaA.
Step 9: From the product of step 7: D-Erythrose 4-phosphate + D-Fructose 6-phosphate => Sedoheptulose 7-phosphate + D-Glyceraldehyde 3-phosphate. Sedoheptulose 7-phosphate + D-Glyceraldehyde 3-phosphate <=> D-Erythrose 4-phosphate + D-Fructose 6-phosphate (R08575, EC 2.2.1.2). Catalysed by transaldolase: tal (FLP23_08670).
Step 10: From the product of step 8: Sedoheptulose 1,7-bisphosphate => Sedoheptulose 7-phosphate. Reaction R01845. No gene is listed for this step.
Step 11: Sedoheptulose 7-phosphate + D-Glyceraldehyde 3-phosphate <=> D-Ribose 5-phosphate + D-Xylulose 5-phosphate (R01641, EC 2.2.1.1). Catalysed by transketolase: FLP23_08665.
Step 12: D-Ribose 5-phosphate <=> D-Ribulose 5-phosphate (R01056, EC 5.3.1.6). Catalysed by ribose 5-phosphate isomerase B: FLP23_06530.
Step 13: From the product of step 11: D-Xylulose 5-phosphate => D-Ribulose 5-phosphate. D-Ribulose 5-phosphate <=> D-Xylulose 5-phosphate (R01529, EC 5.1.3.1). Catalysed by ribulose-phosphate 3-epimerase: rpe (FLP23_08890).
Step 14: D-Ribulose 5-phosphate => D-Ribulose 1,5-bisphosphate. Reaction R01523. No gene is listed for this step.

## Further reactions
* Oxaloacetate => (S)-Malate. (S)-Malate + NAD+ <=> Oxaloacetate + NADH + H+ (R00342, EC 1.1.1.37). Catalysed by malate dehydrogenase: FLP23_04405.

Name of this pathway: Carbon fixation in photosynthetic organisms - Protaetiibacter larvae
KEGG pathway lyk00710
Class: Metabolism > Energy metabolism
